Organism: Pan troglodytes

Receptors in cell-cell communication lists:
1. FPR2 (N-formyl peptide receptor 2 (Fragment)): listed by ConnectomeDB2025; inferred from the human pair; PMID 29138422
2. RNF167: listed by ConnectomeDB2025; inferred from the human pair; PMID 36178190
3. S1PR2: listed by ConnectomeDB2025; inferred from the human pair; PMID 29453251

Ligand: TAFA5